Gut microbiome atlas model msp_0693: Histidine metabolism
Organism: unclassified Lachnoclostridium (metagenomic species pangenome msp_0693)
4 reactions.
The model file names no subsystems; reactions are grouped by the subsystem or pathway that their identifiers have in BiGG, VMH, KEGG or MetaCyc, so a group may be only a fragment of its pathway.

1. 1-(5-Phospho-D-ribosyl)-ATP:pyrophosphate phosphoribosyl-transferase (rxn00789), EC 2.4.2.17
   ATP + PRPP → PPi + Phosphoribosyl-ATP  (cytosol)

2. L-Histidinol-phosphate phosphohydrolase (rxn02160), EC 3.1.3.15
   H2O + L-histidinol-phosphate → Phosphate + H+ + L-Histidinol  (cytosol)

3. 5-Amino-2-oxopentanoate:2-oxoglutarate aminotransferase (rxn02320), EC 2.6.1.9
   2-Oxoglutarate + L-histidinol-phosphate ⇌ L-Glutamate + imidazole acetol-phosphate  (cytosol)

4. Imidazole-glycerol-3-phosphate synthase (rxn03135), EC 2.4.2.-, 4.1.3.-, 4.3.2.10
   L-Glutamine + phosphoribulosylformimino-AICAR-phosphate → L-Glutamate + H+ + D-erythro-imidazol-glycerol-phosphate + AICAR  (cytosol)